Organism: Dioscorea dumetorum
Source: MapMan bin assignment (PLAZA 5.0)

Genes assigned to this bin (2):
- DDU801G0051
- DDU394G0016

MapMan bin: RNA processing > organelle machinery > pre-mRNA splicing > mitochondrial RNA splicing > splicing factor (MTL1)
Identifier: 16.11.4.2.5
Parent bin: RNA processing > organelle machinery > pre-mRNA splicing > mitochondrial RNA splicing
